A6JHD6
Organism: Rattus norvegicus (translated from human by orthology)
Evidence: text mining, prediction, high-throughput screens or automatic expansion of pathway diagrams; not curated as such by hand
Identifier: A6JHD6

Text-mined or predicted regulation:
Transcription factors without a cited paper, each regulates transcription of A6JHD6: Nr2c2 [ReMap, DoRothEA confidence D]